XMP biosynthesis via de novo pathway in Poecilia reticulata

Class: Purine metabolism. Proteins placed by automatic annotation (unreviewed entries).

Sub-pathway: XMP from IMP
Step 1 of 1: IMP dehydrogenase (EC 1.1.1.205). Genes: IMPDH (A0A3P9N027)
  IMP + NAD(+) + H2O = XMP + NADH + H(+) [RHEA:11708]
